Protein homeostasis > ubiquitin-proteasome system > ubiquitin-fold protein conjugation > MUB conjugation > conjugation E2 protein
Daucus carota, MapMan bin assignment (PLAZA 5.0)

Identifier: 19.2.2.5.2
Parent bin: Protein homeostasis > ubiquitin-proteasome system > ubiquitin-fold protein conjugation > MUB conjugation

Genes assigned to this bin (9):
DCAR_005022, DCAR_006862, DCAR_008537, DCAR_008907, DCAR_010629, DCAR_013761, DCAR_017604, DCAR_025239, DCAR_027725
